Nitrotoluene degradation - Methylophaga pinxianii
KEGG pathway mpin00633
Organism: Methylophaga pinxianii (Prokaryotes > Bacteria > other Gammaproteobacteria > Methylophaga)
Derived from the reference map by orthology, which does not show that the pathway is active here.
Class: Metabolism > Xenobiotics biodegradation and metabolism

[Reactions]
  Trinitrotoluene => 4-Hydroxylamino-2,6-dinitrotoluene. Trinitrotoluene + 2 NADPH + 2 H+ <=> 4-Hydroxylamino-2,6-dinitrotoluene + 2 NADP+ + H2O (R08014, EC 1.-.-.-). Catalysed by N-ethylmaleimide reductase: LGT42_009170, LGT42_010255.
  Trinitrotoluene => 4-Hydroxylamino-2,6-dinitrotoluene. Trinitrotoluene + 2 NADH + 2 H+ <=> 4-Hydroxylamino-2,6-dinitrotoluene + 2 NAD+ + H2O (R08017, EC 1.-.-.-). Catalysed by N-ethylmaleimide reductase: LGT42_009170, LGT42_010255.
  Trinitrotoluene => 2-Hydroxylamino-4,6-dinitrotoluene. Trinitrotoluene + 2 NADH + 2 H+ <=> 2-Hydroxylamino-4,6-dinitrotoluene + 2 NAD+ + H2O (R08042, EC 1.-.-.-). Catalysed by N-ethylmaleimide reductase: LGT42_009170, LGT42_010255.
